# Monobactam biosynthesis - Listeria swaminathanii UTK S2-0008
KEGG pathway liwa00261
Organism: Listeria swaminathanii UTK S2-0008
Derived from the reference map by orthology, which does not show that the pathway is active here.
Only part of this genome's gene assignments is listed here.
Class: Metabolism > Biosynthesis of other secondary metabolites

Reactions
(2S,4S)-4-Hydroxy-2,3,4,5-tetrahydrodipicolinate => 2,3,4,5-Tetrahydrodipicolinate. 2,3,4,5-Tetrahydrodipicolinate + NAD+ + H2O <=> (2S,4S)-4-Hydroxy-2,3,4,5-tetrahydrodipicolinate + NADH + H+ (R04198, EC 1.17.1.8). Catalysed by 4-hydroxy-tetrahydrodipicolinate reductase: dapB (QJV29_009610).
(2S,4S)-4-Hydroxy-2,3,4,5-tetrahydrodipicolinate => 2,3,4,5-Tetrahydrodipicolinate. 2,3,4,5-Tetrahydrodipicolinate + NADP+ + H2O <=> (2S,4S)-4-Hydroxy-2,3,4,5-tetrahydrodipicolinate + NADPH + H+ (R04199, EC 1.17.1.8). Catalysed by 4-hydroxy-tetrahydrodipicolinate reductase: dapB.
